Vitamin B6 metabolism - Maribacter sp. HTCC2170
KEGG pathway fbc00750
Organism: Maribacter sp. HTCC2170 (Prokaryotes > Bacteria > Bacteroidota > Maribacter)
Derived from the reference map by orthology, which does not show that the pathway is active here.
Class: Metabolism > Metabolism of cofactors and vitamins

[Reactions]
- 2-Oxo-3-hydroxy-4-phosphobutanoate <=> O-Phospho-4-hydroxy-L-threonine. O-Phospho-4-hydroxy-L-threonine + 2-Oxoglutarate <=> 2-Oxo-3-hydroxy-4-phosphobutanoate + L-Glutamate (R05085, EC 2.6.1.52). Catalysed by phosphoserine aminotransferase: FB2170_10736.
- 3-Amino-2-oxopropyl phosphate => Pyridoxine phosphate. 3-Amino-2-oxopropyl phosphate + 1-Deoxy-D-xylulose 5-phosphate <=> Pyridoxine phosphate + Orthophosphate + 2 H2O (R05838, EC 2.6.99.2). Catalysed by pyridoxine 5-phosphate synthase: FB2170_02750.
- Pyridoxine phosphate => Pyridoxal phosphate. Pyridoxine phosphate + Oxygen <=> Hydrogen peroxide + Pyridoxal phosphate (R00278, EC 1.4.3.5). Catalysed by pyridoxamine 5'-phosphate oxidase: FB2170_09491, FB2170_15223, FB2170_15881.
- O-Phospho-4-hydroxy-L-threonine => 4-Hydroxy-L-threonine. O-Phospho-4-hydroxy-L-threonine + H2O <=> 4-Hydroxy-L-threonine + Orthophosphate (R05086, EC 4.2.3.1). Catalysed by threonine synthase: FB2170_15128.
- Pyridoxine <=> Pyridoxal. Pyridoxine + Oxygen <=> Pyridoxal + Hydrogen peroxide (R01711, EC 1.4.3.5). Catalysed by pyridoxamine 5'-phosphate oxidase: FB2170_09491, FB2170_15223, FB2170_15881.
- Pyridoxamine phosphate => Pyridoxal phosphate. Pyridoxamine phosphate + H2O + Oxygen <=> Pyridoxal phosphate + Ammonia + Hydrogen peroxide (R00277, EC 1.4.3.5). Catalysed by pyridoxamine 5'-phosphate oxidase: FB2170_09491, FB2170_15223, FB2170_15881.
- Pyridoxamine <=> Pyridoxal. Pyridoxamine + H2O + Oxygen <=> Pyridoxal + Ammonia + Hydrogen peroxide (R01710, EC 1.4.3.5). Catalysed by pyridoxamine 5'-phosphate oxidase: FB2170_09491, FB2170_15223, FB2170_15881.
